A KEGG organism pathway
Organism: Nocardia asteroides (Prokaryotes > Bacteria > Actinomycetota > Nocardia)
Projected from a reference pathway through KEGG orthologs, so not all of it need apply to this organism.

[Reactions]
  1-Deoxy-D-xylulose 5-phosphate + Iminoglycine + Thiocarboxy-[sulfur-carrier protein] => 2-[(2R,5Z)-2-Carboxy-4-methylthiazol-5(2H)-ylidene]ethyl phosphate. 1-Deoxy-D-xylulose 5-phosphate + Iminoglycine + Thiocarboxy-[sulfur-carrier protein] <=> 2-[(2R,5Z)-2-Carboxy-4-methylthiazol-5(2H)-ylidene]ethyl phosphate + Sulfur-carrier protein + 2 H2O (R10247, EC 2.8.1.10). Catalysed by thiazole synthase: thiG (NCTC11293_00322).
  4-Amino-2-methyl-5-(phosphooxymethyl)pyrimidine => 4-Amino-5-hydroxymethyl-2-methylpyrimidine diphosphate. ATP + 4-Amino-2-methyl-5-(phosphooxymethyl)pyrimidine <=> ADP + 4-Amino-5-hydroxymethyl-2-methylpyrimidine diphosphate (R04509, EC 2.7.4.7). Catalysed by hydroxymethylpyrimidine/phosphomethylpyrimidine kinase: thiD (NCTC11293_00299).
  Thiamin monophosphate => Thiamin diphosphate. ATP + Thiamin monophosphate <=> ADP + Thiamin diphosphate (R00617, EC 2.7.4.16). Catalysed by thiamine-monophosphate kinase: thiL (NCTC11293_05422).
  Glycine => Iminoglycine. Glycine + Oxygen <=> Iminoglycine + Hydrogen peroxide (R07463, EC 1.4.3.19). Catalysed by glycine oxidase: thiO (NCTC11293_00324).
  Thiamin monophosphate => Thiamine. Thiamin monophosphate + H2O <=> Thiamine + Orthophosphate (R02135, EC 3.1.3.100). Catalysed by ribosome biogenesis GTPase / thiamine phosphate phosphatase: rsgA_1 (NCTC11293_00960), rsgA_2 (NCTC11293_05872).
  4-Amino-5-hydroxymethyl-2-methylpyrimidine => 4-Amino-2-methyl-5-(phosphooxymethyl)pyrimidine. ATP + 4-Amino-5-hydroxymethyl-2-methylpyrimidine <=> ADP + 4-Amino-2-methyl-5-(phosphooxymethyl)pyrimidine (R03471, EC 2.7.1.49). Catalysed by hydroxymethylpyrimidine/phosphomethylpyrimidine kinase: thiD.
  Thiamin diphosphate => Thiamin monophosphate. Thiamin diphosphate + H2O <=> Thiamin monophosphate + Orthophosphate (R00615, EC 3.6.1.-). Catalysed by ribosome biogenesis GTPase / thiamine phosphate phosphatase: rsgA_1, rsgA_2.
  Thiamin diphosphate => Thiamin triphosphate. Thiamin diphosphate + ADP <=> Thiamin triphosphate + AMP (R11319, EC 2.7.4.3). Catalysed by adenylate kinase: adk (NCTC11293_01604).
  D-Glyceraldehyde 3-phosphate + Pyruvate => 1-Deoxy-D-xylulose 5-phosphate. Pyruvate + D-Glyceraldehyde 3-phosphate <=> 1-Deoxy-D-xylulose 5-phosphate + CO2 (R05636, EC 2.2.1.7). Catalysed by 1-deoxy-D-xylulose-5-phosphate synthase: dxs (NCTC11293_05110).
  [Enzyme]-cysteine + L-Cysteine => [Enzyme]-S-sulfanylcysteine. [Enzyme]-cysteine + L-Cysteine <=> [Enzyme]-S-sulfanylcysteine + L-Alanine (R07460, EC 2.8.1.7). Catalysed by cysteine desulfurase: nifS (NCTC11293_05515).

The pathway described above: Thiamine metabolism - Nocardia asteroides
KEGG pathway nad00730
Class: Metabolism > Metabolism of cofactors and vitamins
